# Base excision repair - Wenzhouxiangella sp. AB-CW3
KEGG pathway wez03410
Organism: Wenzhouxiangella sp. AB-CW3 (Prokaryotes > Bacteria > other Gammaproteobacteria > Wenzhouxiangella)
Genes are placed on KEGG's reference pathway by orthology. The organism may not use every step.
Class: Genetic Information Processing > Replication and repair

Base excision repair (BER) is the predominant DNA damage repair pathway for the processing of small base lesions, derived from oxidation and alkylation damages. BER is normally defined as DNA repair initiated by lesion-specific DNA glycosylases and completed by either of the two sub-pathways: short-patch BER where only one nucleotide is replaced and long-patch BER where 2-13 nucleotides are replaced. Each sub-pathway of BER relies on the formation of protein complexes that assemble at the site of the DNA lesion and facilitate repair in a coordinated fashion. This process of complex formation appears to provide an increase in specificity and efficiency to the BER pathway, thereby facilitating the maintenance of genome integrity by preventing the accumulation of highly toxic repair intermediates.

## Genes
nth (IC757_10580): endonuclease III [K10773; EC 3.2.2.-, 4.2.99.18]
ung (IC757_03925): uracil-DNA glycosylase [K03648; EC 3.2.2.27]
mutY (IC757_10270): A/G-specific adenine glycosylase [K03575; EC 3.2.2.31]
mutM (IC757_00135): bifunctional DNA-formamidopyrimidine glycosylase/DNA-(apurinic or apyrimidinic site) lyase [K10563; EC 3.2.2.23, 4.2.99.18]
IC757_14790: DNA-3-methyladenine glycosylase I [K01246; EC 3.2.2.20]
xth (IC757_12960): exodeoxyribonuclease III [K01142; EC 3.1.11.2]
xth (IC757_00555): exodeoxyribonuclease III [K01142; EC 3.1.11.2]
polA (IC757_01855): DNA polymerase I [K02335; EC 2.7.7.7]
recJ (IC757_09230): single-stranded-DNA-specific exonuclease RecJ [K07462; EC 3.1.-.-]
ligA (IC757_07720): NAD-dependent DNA ligase LigA [K01972; EC 6.5.1.2]
